A KEGG organism pathway
Organism: Fructilactobacillus fructivorans (Prokaryotes > Bacteria > Bacilli > Fructilactobacillus)
Projected from a reference pathway through KEGG orthologs, so not all of it need apply to this organism.

## Reactions
* dTDP-4-dehydro-beta-L-rhamnose => dTDP-L-rhamnose. dTDP-L-rhamnose + NADP+ <=> dTDP-4-dehydro-beta-L-rhamnose + NADPH + H+ (R02777, EC 1.1.1.133). Catalysed by dTDP-4-dehydrorhamnose reductase: LF543_00820.
* UDP-N-acetyl-alpha-D-glucosamine <=> UDP-N-acetyl-D-mannosamine (R00420, EC 5.1.3.14). Catalysed by UDP-N-acetylglucosamine 2-epimerase (non-hydrolysing): LF543_02175.
* D-Glucose 1-phosphate <=> UDP-glucose. UTP + D-Glucose 1-phosphate <=> Diphosphate + UDP-glucose (R00289, EC 2.7.7.9). Catalysed by UTP--glucose-1-phosphate uridylyltransferase: galU (LF543_05230).
* N-Acetyl-alpha-D-glucosamine 1-phosphate => UDP-N-acetyl-alpha-D-glucosamine. UTP + N-Acetyl-alpha-D-glucosamine 1-phosphate <=> Diphosphate + UDP-N-acetyl-alpha-D-glucosamine (R00416, EC 2.7.7.23). Catalysed by bifunctional UDP-N-acetylglucosamine pyrophosphorylase / glucosamine-1-phosphate N-acetyltransferase: glmU (LF543_05775).

## Other genes on the map
* galE (LF543_01050): UDP-glucose 4-epimerase GalE [K01784; EC 5.1.3.2]
* glf (LF543_00800): UDP-galactopyranose mutase [K01854; EC 5.4.99.9]
* LF543_06170: mannose-6-phosphate isomerase [K01809; EC 5.3.1.8]

Name of this pathway: O-Antigen nucleotide sugar biosynthesis - Fructilactobacillus fructivorans
KEGG pathway lfv00541
Class: Metabolism > Glycan biosynthesis and metabolism
